Organism: Petunia axillaris
Source: PlantRegMap (part 2 of 3)
Method: promoter scan with the factor's binding motif, no further support

Genes with the motif in their promoter, continued:
Peaxi162Scf00360g00103, Peaxi162Scf00126g01316, Peaxi162Scf00516g00672, Peaxi162Scf01159g00229, Peaxi162Scf00074g00201, Peaxi162Scf00683g00032, Peaxi162Scf00673g00434, Peaxi162Scf00569g00116, Peaxi162Scf35682g00001, Peaxi162Scf01218g00012, Peaxi162Scf00092g01019, Peaxi162Scf00038g00014, Peaxi162Scf00128g00929, Peaxi162Scf00766g00210, Peaxi162Scf00092g01117, Peaxi162Scf00357g00013, Peaxi162Scf00043g00216, Peaxi162Scf00037g00330, Peaxi162Scf00177g00618, Peaxi162Scf00919g00434, Peaxi162Scf00377t00041, Peaxi162Scf00585g00061, Peaxi162Scf00111g01468, Peaxi162Scf00038g01525, Peaxi162Scf00012g01814,
Peaxi162Scf00166g00825, Peaxi162Scf00915g00250, Peaxi162Scf00021g00205, Peaxi162Scf00553g10111, Peaxi162Scf00804g00017, Peaxi162Scf01087g00015, Peaxi162Scf00038g01028, Peaxi162Scf00110g00819, Peaxi162Scf00261g00047, Peaxi162Scf01149g00113, Peaxi162Scf00045g00722, Peaxi162Scf00148g00088, Peaxi162Scf00005g04713, Peaxi162Scf00189g00129, Peaxi162Scf00205g00023, Peaxi162Scf00522g00115, Peaxi162Scf00207g00840, Peaxi162Scf00907g00023, Peaxi162Scf00254g00129, Peaxi162Scf00445g00073, Peaxi162Scf00189g00920, Peaxi162Scf00235g00015, Peaxi162Scf00253g00142, Peaxi162Scf00000g00741, Peaxi162Scf00170g00041,
Peaxi162Scf00047g00845, Peaxi162Scf00074g01735, Peaxi162Scf00002g00093, Peaxi162Scf00003t00273, Peaxi162Scf00929g00412, Peaxi162Scf00372g00054, Peaxi162Scf00021g00238, Peaxi162Scf00023g02310, Peaxi162Scf00036g00321, Peaxi162Scf00102g01343, Peaxi162Scf00051g00621, Peaxi162Scf00784g00044, Peaxi162Scf00314g00335, Peaxi162Scf00415g00023, Peaxi162Scf00359g10124, Peaxi162Scf00001g34002, Peaxi162Scf00700g00055, Peaxi162Scf00377g00210, Peaxi162Scf00001g03224, Peaxi162Scf00036g01621, Peaxi162Scf00152t00141, Peaxi162Scf00378g00813, Peaxi162Scf00904g00460, Peaxi162Scf00540g00128, Peaxi162Scf00348g00817,
Peaxi162Scf00036g00710, Peaxi162Scf00592g00464, Peaxi162Scf00185g00042, Peaxi162Scf00390g00821, Peaxi162Scf00009g02317, Peaxi162Scf01227g00032, Peaxi162Scf00057g02525, Peaxi162Scf00337g00625, Peaxi162Scf00053g00315, Peaxi162Scf01254g00031, Peaxi162Scf00444g00012, Peaxi162Scf00610g00118, Peaxi162Scf00342t00515, Peaxi162Scf00059g00016, Peaxi162Scf00011g00359, Peaxi162Scf00342t00056, Peaxi162Scf00368g00115, Peaxi162Scf00188g00617, Peaxi162Scf00758g00054, Peaxi162Scf00518g00512, Peaxi162Scf00128g01335, Peaxi162Scf00011g00188, Peaxi162Scf00075g00021, Peaxi162Scf00684g00573, Peaxi162Scf00016g03244,
Peaxi162Scf00982g00013, Peaxi162Scf00004g10118, Peaxi162Scf00450g00868, Peaxi162Scf00088g01619, Peaxi162Scf00045g01530, Peaxi162Scf00029g02413, Peaxi162Scf00688g00427, Peaxi162Scf00237g00061, Peaxi162Scf00044g01217, Peaxi162Scf00029g01511, Peaxi162Scf00311g00116, Peaxi162Scf00361g00712, Peaxi162Scf00692g00414, Peaxi162Scf00270g00077, Peaxi162Scf01394g00001, Peaxi162Scf01013g00008, Peaxi162Scf00459g00025, Peaxi162Scf00115g00014, Peaxi162Scf00350g00091, Peaxi162Scf01172g00031, Peaxi162Scf00884g00023, Peaxi162Scf00828g00032, Peaxi162Scf00259g00126, Peaxi162Scf01164g00128, Peaxi162Scf00469g00138,
Peaxi162Scf00126g10123, Peaxi162Scf00126g00418, Peaxi162Scf00068g02311, Peaxi162Scf00207g00942, Peaxi162Scf00803g00218, Peaxi162Scf00208g00027, Peaxi162Scf00681g00022, Peaxi162Scf01324g00241, Peaxi162Scf00026g03113, Peaxi162Scf00031g00185, Peaxi162Scf00507g00007, Peaxi162Scf00359g00324, Peaxi162Scf00331g00314, Peaxi162Scf00015g00308, Peaxi162Scf00539g00006, Peaxi162Scf00271g00061, Peaxi162Scf00421g00121, Peaxi162Scf00254g00512, Peaxi162Scf01093g00117, Peaxi162Scf01023g00009, Peaxi162Scf00393g00021, Peaxi162Scf00342g00121, Peaxi162Scf00413g00063, Peaxi162Scf00295g00075, Peaxi162Scf00384g00421,
Peaxi162Scf00390g00218, Peaxi162Scf00016g00146, Peaxi162Scf00961g00038, Peaxi162Scf00067g01813, Peaxi162Scf00423g00815, Peaxi162Scf00408g00839, Peaxi162Scf00015g02321, Peaxi162Scf00901g00045, Peaxi162Scf00888g00037, Peaxi162Scf00460g00412, Peaxi162Scf00222g00714, Peaxi162Scf01375g00012, Peaxi162Scf00062g00166, Peaxi162Scf00442g00029, Peaxi162Scf01139g00002, Peaxi162Scf00045g02427, Peaxi162Scf00013g00937, Peaxi162Scf00794g00014, Peaxi162Scf00834g00003, Peaxi162Scf00176g00104, Peaxi162Scf00658g00843, Peaxi162Scf00481g00063, Peaxi162Scf01056g00029, Peaxi162Scf00013g00737, Peaxi162Scf00028g00124,
Peaxi162Scf00285g00427, Peaxi162Scf00064t00191, Peaxi162Scf00442g00033, Peaxi162Scf00451g00014, Peaxi162Scf00171g00431, Peaxi162Scf00299g00549, Peaxi162Scf00046g00418, Peaxi162Scf00074g00224, Peaxi162Scf00013g00084, Peaxi162Scf01238g00223, Peaxi162Scf00019t00281, Peaxi162Scf00112g01719, Peaxi162Scf00174g00056, Peaxi162Scf00691g00215, Peaxi162Scf00679g00411, Peaxi162Scf00591g00511, Peaxi162Scf00815g00116, Peaxi162Scf01573g00010, Peaxi162Scf00490g00311, Peaxi162Scf01479g00014, Peaxi162Scf00003g03428, Peaxi162Scf00673g00129, Peaxi162Scf00004g02527, Peaxi162Scf00641g00318, Peaxi162Scf00389g00071,
Peaxi162Scf00883g00320, Peaxi162Scf00342t00411, Peaxi162Scf00126g00115, Peaxi162Scf00309g00013, Peaxi162Scf00021g01518, Peaxi162Scf00146g00098, Peaxi162Scf00075g01235, Peaxi162Scf00160g01112, Peaxi162Scf00836g00037, Peaxi162Scf00332g00130, Peaxi162Scf00285g00226, Peaxi162Scf00833g00532, Peaxi162Scf00732g00142, Peaxi162Scf00388g00051, Peaxi162Scf00434g00066, Peaxi162Scf00101g01011, Peaxi162Scf01122g00017, Peaxi162Scf01172g00034, Peaxi162Scf00102g01037, Peaxi162Scf01160g00016, Peaxi162Scf00973g00316, Peaxi162Scf00152g00111, Peaxi162Scf00006g00389, Peaxi162Scf01012g00018, Peaxi162Scf00501g00003,
Peaxi162Scf00008g00438, Peaxi162Scf00457g00215, Peaxi162Scf01006g00315, Peaxi162Scf00268g01418, Peaxi162Scf00392g00517, Peaxi162Scf00358g00029, Peaxi162Scf00045g00328, Peaxi162Scf00257g00037, Peaxi162Scf00583g00111, Peaxi162Scf00166g00944, Peaxi162Scf00439g00085, Peaxi162Scf00091g00516, Peaxi162Scf00020g00139, Peaxi162Scf00362g00411, Peaxi162Scf00042g00096, Peaxi162Scf00282g00133, Peaxi162Scf00282g00062, Peaxi162Scf00456g00027, Peaxi162Scf01313g00027, Peaxi162Scf79583t00001, Peaxi162Scf00365g00618, Peaxi162Scf00213g01420, Peaxi162Scf00041g01424, Peaxi162Scf00263g00036, Peaxi162Scf00386g00220,
Peaxi162Scf00014g00156, Peaxi162Scf00550g00052, Peaxi162Scf01270g00119, Peaxi162Scf00207g00165, Peaxi162Scf00423g00316, Peaxi162Scf00608g00319, Peaxi162Scf00011g00534, Peaxi162Scf00110g00104, Peaxi162Scf00452g00844, Peaxi162Scf00401g00012, Peaxi162Scf00256g00914, Peaxi162Scf01642g00002, Peaxi162Scf00064g00822, Peaxi162Scf01039g00010, Peaxi162Scf00876g00218, Peaxi162Scf00481g00052, Peaxi162Scf00014g00091, Peaxi162Scf00130g00520, Peaxi162Scf00445g01023, Peaxi162Scf00192g00019, Peaxi162Scf00146g01120, Peaxi162Scf00226g00013, Peaxi162Scf00209g00012, Peaxi162Scf00048g00153, Peaxi162Scf00853g00016,
Peaxi162Scf00175g00320, Peaxi162Scf01189g00009, Peaxi162Scf00152t00011, Peaxi162Scf00194g00015, Peaxi162Scf00145g00139, Peaxi162Scf00001t00491, Peaxi162Scf00211g00111, Peaxi162Scf00261g00127, Peaxi162Scf00472g00033, Peaxi162Scf00665g00146, Peaxi162Scf00548g00225, Peaxi162Scf01251g00014, Peaxi162Scf00003g05391, Peaxi162Scf00066g00717, Peaxi162Scf00542g00510, Peaxi162Scf00322g00417, Peaxi162Scf00286g00335, Peaxi162Scf00750g00056, Peaxi162Scf00226g00416, Peaxi162Scf00952g00110, Peaxi162Scf01072g00410, Peaxi162Scf00258g00123, Peaxi162Scf00357g00733, Peaxi162Scf00112g01717, Peaxi162Scf00689g00342,
Peaxi162Scf00854g00110, Peaxi162Scf00147g00038, Peaxi162Scf00058g00238, Peaxi162Scf00009g00529, Peaxi162Scf00004g00318, Peaxi162Scf00273g00105, Peaxi162Scf00188g00134, Peaxi162Scf00168g00312, Peaxi162Scf00007g02826, Peaxi162Scf00008g00472, Peaxi162Scf00053g00275, Peaxi162Scf00916g00007, Peaxi162Scf00011g00138, Peaxi162Scf00376g00210, Peaxi162Scf00524g00104, Peaxi162Scf00268g00069, Peaxi162Scf00380g00314, Peaxi162Scf00439g00092, Peaxi162Scf00011g01125, Peaxi162Scf00128g01758, Peaxi162Scf00199t00021, Peaxi162Scf00160g00031, Peaxi162Scf00732g00236, Peaxi162Scf00154g00124, Peaxi162Scf00338g00116,
Peaxi162Scf00172g00092, Peaxi162Scf00429g00714, Peaxi162Scf00254g00215, Peaxi162Scf00038g02629, Peaxi162Scf00035g00031, Peaxi162Scf00931g00051, Peaxi162Scf00477g00214, Peaxi162Scf00171g00036, Peaxi162Scf00435g01012, Peaxi162Scf00770g00028, Peaxi162Scf00164g00010, Peaxi162Scf00370g00066, Peaxi162Scf00165g00615, Peaxi162Scf00001g00582, Peaxi162Scf00329g00929, Peaxi162Scf01124g00005, Peaxi162Scf00796g00120, Peaxi162Scf00224g00218, Peaxi162Scf00136g00006, Peaxi162Scf01098g00011, Peaxi162Scf00001g10217, Peaxi162Scf00119g00829, Peaxi162Scf00160g00418, Peaxi162Scf00544g01012, Peaxi162Scf00998g00127,
Peaxi162Scf00636g00031, Peaxi162Scf00877g00020, Peaxi162Scf00394g00910, Peaxi162Scf00574g00056, Peaxi162Scf00073t00011, Peaxi162Scf00054g01715, Peaxi162Scf00751g00044, Peaxi162Scf00795g00310, Peaxi162Scf00047g00334, Peaxi162Scf00015g00268, Peaxi162Scf00498g00444, Peaxi162Scf00828g00118, Peaxi162Scf00328g00319, Peaxi162Scf00214g01112, Peaxi162Scf00447g00114, Peaxi162Scf00890g00001, Peaxi162Scf00531g00325, Peaxi162Scf00231t00051, Peaxi162Scf00358g00513, Peaxi162Scf00191g00093, Peaxi162Scf00699g00636, Peaxi162Scf00038g01624, Peaxi162Scf00442g00082, Peaxi162Scf00237g01412, Peaxi162Scf00014g00062,
Peaxi162Scf00700g00067, Peaxi162Scf00225g00143, Peaxi162Scf00197g00046, Peaxi162Scf00635g00914, Peaxi162Scf00258g00728, Peaxi162Scf00153g00057, Peaxi162Scf00017g00044, Peaxi162Scf00912g10012, Peaxi162Scf00647g00216, Peaxi162Scf00828g00210, Peaxi162Scf00096t00001, Peaxi162Scf00008g00486, Peaxi162Scf00342t00052, Peaxi162Scf00004g03211, Peaxi162Scf01070g00124, Peaxi162Scf00392g00416, Peaxi162Scf00310g00517, Peaxi162Scf00309g00623, Peaxi162Scf00015g00840, Peaxi162Scf00102g01354, Peaxi162Scf00023g01024, Peaxi162Scf00117g01735, Peaxi162Scf01336g00018, Peaxi162Scf00055t00132, Peaxi162Scf00117g00009,
Peaxi162Scf00912g00144, Peaxi162Scf01022g00023, Peaxi162Scf00664g00033, Peaxi162Scf02133g00022, Peaxi162Scf00531g00327, Peaxi162Scf00860g00429, Peaxi162Scf01052g00324, Peaxi162Scf00120g00721, Peaxi162Scf00753g00119, Peaxi162Scf00525g00079, Peaxi162Scf00445g00068, Peaxi162Scf00017g03040, Peaxi162Scf00108g01217, Peaxi162Scf00976g00023, Peaxi162Scf00285g00820, Peaxi162Scf00775g00022, Peaxi162Scf00015g01122, Peaxi162Scf00135g00213, Peaxi162Scf00362g01176, Peaxi162Scf01216g00070, Peaxi162Scf01090g00004, Peaxi162Scf00078g00824, Peaxi162Scf00089g00023, Peaxi162Scf00402g00013, Peaxi162Scf00431g00076,
Peaxi162Scf00462g00065, Peaxi162Scf00015g00839, Peaxi162Scf00237g00149, Peaxi162Scf00092g01118, Peaxi162Scf00347g00329, Peaxi162Scf00627g00011, Peaxi162Scf00004g00010, Peaxi162Scf00287g00098, Peaxi162Scf00016g03456, Peaxi162Scf00041g00434, Peaxi162Scf45358g00002, Peaxi162Scf00004g02222, Peaxi162Scf00208g00173, Peaxi162Scf00252g00228, Peaxi162Scf00549g00428, Peaxi162Scf00990g00121, Peaxi162Scf00618g00629, Peaxi162Scf00926g00112, Peaxi162Scf00684g00326, Peaxi162Scf00088g01011, Peaxi162Scf00018g02019, Peaxi162Scf00384g00211, Peaxi162Scf00073g00038, Peaxi162Scf01122g00020, Peaxi162Scf00025g01520,
Peaxi162Scf00016g02417, Peaxi162Scf00321g00216, Peaxi162Scf00456t00005, Peaxi162Scf00246g01120, Peaxi162Scf00364g10015, Peaxi162Scf00098g01531, Peaxi162Scf01464g00030, Peaxi162Scf00536g00112, Peaxi162Scf00001g00452, Peaxi162Scf00029g00152, Peaxi162Scf00340g00061, Peaxi162Scf00450g00736, Peaxi162Scf00185g01125, Peaxi162Scf00234g00063, Peaxi162Scf00075g00617, Peaxi162Scf00538g00230, Peaxi162Scf00022t00121, Peaxi162Scf00049g00231, Peaxi162Scf00000g00812, Peaxi162Scf00536g00915, Peaxi162Scf01860g00003, Peaxi162Scf00259g00710, Peaxi162Scf00299g00612, Peaxi162Scf00788g00033, Peaxi162Scf00131g00510,
Peaxi162Scf00635g00922, Peaxi162Scf00416g00117, Peaxi162Scf00533g00001, Peaxi162Scf00077g00125, Peaxi162Scf00398g00720, Peaxi162Scf00089g01422, Peaxi162Scf00015g00145, Peaxi162Scf00623g00007, Peaxi162Scf00378g00416, Peaxi162Scf00361g00612, Peaxi162Scf00038g01039, Peaxi162Scf00177g00115, Peaxi162Scf00145g00081, Peaxi162Scf00251g01217, Peaxi162Scf00008g04616, Peaxi162Scf00209g00948, Peaxi162Scf00535g00046, Peaxi162Scf00404g00021, Peaxi162Scf00452g00834, Peaxi162Scf00699g00650, Peaxi162Scf00197g00034, Peaxi162Scf00770g00037, Peaxi162Scf00073g00173, Peaxi162Scf00632g00012, Peaxi162Scf00205g01217,
Peaxi162Scf00128g00169, Peaxi162Scf00082g00204, Peaxi162Scf00016g00832, Peaxi162Scf00438g00628, Peaxi162Scf00832g00326, Peaxi162Scf00002g01719, Peaxi162Scf00165g00613, Peaxi162Scf00406g00128, Peaxi162Scf00883g00019, Peaxi162Scf00496g00075, Peaxi162Scf00005g00006, Peaxi162Scf00011g01642, Peaxi162Scf00073g00235, Peaxi162Scf00379g00515, Peaxi162Scf00331g00014, Peaxi162Scf00203g00126, Peaxi162Scf00980g00016, Peaxi162Scf00174g00073, Peaxi162Scf00190g00514, Peaxi162Scf00004g02916, Peaxi162Scf00558g00413, Peaxi162Scf00994g00026, Peaxi162Scf00314g00627, Peaxi162Scf00083g00716, Peaxi162Scf00030g01016,
Peaxi162Scf00789g00530, Peaxi162Scf00020g00152, Peaxi162Scf00118g00003, Peaxi162Scf00353g00735, Peaxi162Scf00015g00058, Peaxi162Scf00597g00826, Peaxi162Scf00959g00414, Peaxi162Scf00038g02542, Peaxi162Scf01111g00113, Peaxi162Scf00207g00511, Peaxi162Scf00175g00036, Peaxi162Scf00145g00168, Peaxi162Scf00643g00112, Peaxi162Scf01013g00226, Peaxi162Scf00039g00218, Peaxi162Scf00205g00072, Peaxi162Scf00145g01311, Peaxi162Scf00015g00128, Peaxi162Scf00904g00119, Peaxi162Scf01013g00123, Peaxi162Scf00152g01227, Peaxi162Scf00752g00069, Peaxi162Scf00004g00092, Peaxi162Scf00288g01211, Peaxi162Scf00700g00062,
Peaxi162Scf00020g00184, Peaxi162Scf00177g00065, Peaxi162Scf00051g01410, Peaxi162Scf00900g00016, Peaxi162Scf00206g00063, Peaxi162Scf00309g00916, Peaxi162Scf00039g00141, Peaxi162Scf00413g00061, Peaxi162Scf00136g02010, Peaxi162Scf00699g00520, Peaxi162Scf00362g01167, Peaxi162Scf00002g02826, Peaxi162Scf00253g00036, Peaxi162Scf00002g00492, Peaxi162Scf00067g02525, Peaxi162Scf00180g00029, Peaxi162Scf00860g00047, Peaxi162Scf00845g00023, Peaxi162Scf00069g00117, Peaxi162Scf00957g00326, Peaxi162Scf00827g00065, Peaxi162Scf00643g00645, Peaxi162Scf00668g00118, Peaxi162Scf00050g00628, Peaxi162Scf00700g00115,
Peaxi162Scf00342t00525, Peaxi162Scf00651g00114, Peaxi162Scf00346g00411, Peaxi162Scf00074g00005, Peaxi162Scf00037g01215, Peaxi162Scf00064g00629, Peaxi162Scf00101g01522, Peaxi162Scf00220g00010, Peaxi162Scf00479g00435, Peaxi162Scf00099g00127, Peaxi162Scf00270g00915, Peaxi162Scf00282g00338, Peaxi162Scf00721g00033, Peaxi162Scf01313g00116, Peaxi162Scf00095g00001, Peaxi162Scf00329g00121, Peaxi162Scf00032g00152, Peaxi162Scf00371g01024, Peaxi162Scf00071g00088, Peaxi162Scf00763g00222, Peaxi162Scf00166g01045, Peaxi162Scf00152g10132, Peaxi162Scf00001g00412, Peaxi162Scf00034g00312, Peaxi162Scf00016g00337,
Peaxi162Scf00299g00546, Peaxi162Scf00013g00132, Peaxi162Scf00145g00221, Peaxi162Scf00128g01777, Peaxi162Scf00137g00173, Peaxi162Scf00021g00161, Peaxi162Scf00003t00282, Peaxi162Scf00051g00105, Peaxi162Scf00115g01225, Peaxi162Scf01063g00029, Peaxi162Scf00245g00136, Peaxi162Scf01174g00006, Peaxi162Scf01216g00030, Peaxi162Scf00180g00216, Peaxi162Scf00424g00009, Peaxi162Scf00075g00125, Peaxi162Scf00228g00738, Peaxi162Scf00832g00324, Peaxi162Scf00174g01410, Peaxi162Scf00126g00526, Peaxi162Scf00691g00312, Peaxi162Scf00208g00014, Peaxi162Scf00102g01646, Peaxi162Scf00346g00069, Peaxi162Scf00390g00828,
Peaxi162Scf00045g01447, Peaxi162Scf01192g00317, Peaxi162Scf00429g00211, Peaxi162Scf00088g00042, Peaxi162Scf00329g00939, Peaxi162Scf00003g03639, Peaxi162Scf00421g00711, Peaxi162Scf00074g00082, Peaxi162Scf00535g00054, Peaxi162Scf00087g00814, Peaxi162Scf00020g00731, Peaxi162Scf00574g00927, Peaxi162Scf00399g00810, Peaxi162Scf00486t00011, Peaxi162Scf00753g00211, Peaxi162Scf00207g01137, Peaxi162Scf00684g00121, Peaxi162Scf00005g01610, Peaxi162Scf00620g00539, Peaxi162Scf00475g00117, Peaxi162Scf00331t00111, Peaxi162Scf00202g00012, Peaxi162Scf01152g00012, Peaxi162Scf00158g00095, Peaxi162Scf00299g00018,
Peaxi162Scf00016g00435, Peaxi162Scf00066g01315, Peaxi162Scf00032g02416, Peaxi162Scf00147t00181, Peaxi162Scf00159g00820, Peaxi162Scf00052g01813, Peaxi162Scf00156g00620, Peaxi162Scf00109g00118, Peaxi162Scf00038g00179, Peaxi162Scf00760g00025, Peaxi162Scf00066g01127, Peaxi162Scf00652g00018, Peaxi162Scf01064g00259, Peaxi162Scf00386g00311, Peaxi162Scf00214g01313, Peaxi162Scf00171g00421, Peaxi162Scf00314g00625, Peaxi162Scf01092g00126, Peaxi162Scf01184g00133, Peaxi162Scf00074g00363, Peaxi162Scf00481g00041, Peaxi162Scf00064g01133, Peaxi162Scf00398g00018, Peaxi162Scf00689g00564, Peaxi162Scf00647g00325,
Peaxi162Scf00634g00413, Peaxi162Scf00068g02513, Peaxi162Scf00481g00330, Peaxi162Scf01340g00017, Peaxi162Scf00683g00146, Peaxi162Scf00088g01023, Peaxi162Scf00219g00123, Peaxi162Scf00069g01842, Peaxi162Scf00362g01152, Peaxi162Scf00370g00117, Peaxi162Scf00274g00351, Peaxi162Scf00237g00101, Peaxi162Scf00538g00127, Peaxi162Scf00378g00417, Peaxi162Scf01058g00153, Peaxi162Scf00152g01429, Peaxi162Scf00375g00618, Peaxi162Scf00231g00029, Peaxi162Scf00286g00829, Peaxi162Scf00034g00147, Peaxi162Scf00224g00216, Peaxi162Scf00266g00098, Peaxi162Scf00763g00326, Peaxi162Scf00610g00348, Peaxi162Scf00180g00127,
Peaxi162Scf00011t00011, Peaxi162Scf00290g00062, Peaxi162Scf00045g00729, Peaxi162Scf00789g00533, Peaxi162Scf00179g00097, Peaxi162Scf00439g00082, Peaxi162Scf00450g00125, Peaxi162Scf00170g01349, Peaxi162Scf00805g00017, Peaxi162Scf00192g01118, Peaxi162Scf00490g00019, Peaxi162Scf01010g00218, Peaxi162Scf00106g00224, Peaxi162Scf00084g00062, Peaxi162Scf00226g00097, Peaxi162Scf00553g00533, Peaxi162Scf00880g00321, Peaxi162Scf00140g01310, Peaxi162Scf00282g00137, Peaxi162Scf00088g01327, Peaxi162Scf00270g00816, Peaxi162Scf00404g00061, Peaxi162Scf01168g00117, Peaxi162Scf00127g00166, Peaxi162Scf00207g00738,
Peaxi162Scf00407g00631, Peaxi162Scf00203g01425, Peaxi162Scf00890g00113, Peaxi162Scf00391g00048, Peaxi162Scf00002g02715, Peaxi162Scf00739g00001, Peaxi162Scf00029g00171, Peaxi162Scf00038g00918, Peaxi162Scf00006g00099, Peaxi162Scf00232g01121, Peaxi162Scf00241g00059, Peaxi162Scf00263g01019, Peaxi162Scf00498g00727, Peaxi162Scf00117g00415, Peaxi162Scf00564g00614, Peaxi162Scf00014g01917, Peaxi162Scf00064g00064, Peaxi162Scf00058g00512, Peaxi162Scf00295g00033, Peaxi162Scf01290g00018, Peaxi162Scf00171g00115, Peaxi162Scf00050g01612, Peaxi162Scf00064g01130, Peaxi162Scf00195g00099, Peaxi162Scf00372g00041,
Peaxi162Scf00330g01114, Peaxi162Scf00360g00410, Peaxi162Scf00026g00288, Peaxi162Scf00381g00914, Peaxi162Scf00579g00048, Peaxi162Scf00311g00023, Peaxi162Scf00045g02127, Peaxi162Scf00062g00921, Peaxi162Scf00904g00464, Peaxi162Scf00516g00432, Peaxi162Scf00747g00310, Peaxi162Scf01208g00017, Peaxi162Scf00575g00039, Peaxi162Scf00479g00009, Peaxi162Scf00003g02335, Peaxi162Scf00454g00012, Peaxi162Scf00000g02517, Peaxi162Scf00928g00025, Peaxi162Scf00013g00627, Peaxi162Scf00400g00105, Peaxi162Scf00576g00120, Peaxi162Scf00011g01832, Peaxi162Scf00170g01343, Peaxi162Scf00687g00021, Peaxi162Scf00449g00023,
Peaxi162Scf00992g00313, Peaxi162Scf00782g00412, Peaxi162Scf00515g00029, Peaxi162Scf00011g00738, Peaxi162Scf00580g00419, Peaxi162Scf03301t00001, Peaxi162Scf00149g00224, Peaxi162Scf00007g00287, Peaxi162Scf00392g00023, Peaxi162Scf00584g00015, Peaxi162Scf00318g00211, Peaxi162Scf00235g00064, Peaxi162Scf00041g01015, Peaxi162Scf01054g00016, Peaxi162Scf00097g01013, Peaxi162Scf00466g00710, Peaxi162Scf00064g00099, Peaxi162Scf00262g00119, Peaxi162Scf00818g00531, Peaxi162Scf00274g00082, Peaxi162Scf01181g00019, Peaxi162Scf00160g01527, Peaxi162Scf00045g00007, Peaxi162Scf00158g00165, Peaxi162Scf00314g00437,
Peaxi162Scf00074g01028, Peaxi162Scf00332t00031, Peaxi162Scf00073g00231, Peaxi162Scf00585g00513, Peaxi162Scf01132g00141, Peaxi162Scf00238g00217, Peaxi162Scf00450g00514, Peaxi162Scf00286g00532, Peaxi162Scf00015g00523, Peaxi162Scf00959g00014, Peaxi162Scf00178g00067, Peaxi162Scf00078g01223, Peaxi162Scf00045g00192, Peaxi162Scf00344g01910, Peaxi162Scf00454g00414, Peaxi162Scf00029g00007, Peaxi162Scf00145g00117, Peaxi162Scf00780g00012, Peaxi162Scf11517g00001, Peaxi162Scf00663g00320, Peaxi162Scf00267g00138, Peaxi162Scf00345g00619, Peaxi162Scf00167g01217, Peaxi162Scf00329g00933, Peaxi162Scf00937g00328,
Peaxi162Scf00068g01814, Peaxi162Scf00301g00615, Peaxi162Scf00440g00111, Peaxi162Scf00793g00038, Peaxi162Scf00476g00124, Peaxi162Scf00222g00059, Peaxi162Scf00477g00055, Peaxi162Scf00036g00125, Peaxi162Scf00282g00211, Peaxi162Scf01052g00002, Peaxi162Scf00416g00004, Peaxi162Scf00087g00128, Peaxi162Scf00445g00084, Peaxi162Scf01098g00002, Peaxi162Scf00117g01729, Peaxi162Scf00288g00816, Peaxi162Scf00063g02418, Peaxi162Scf00319g00811, Peaxi162Scf00135g00017, Peaxi162Scf09064g00003, Peaxi162Scf00102g01431, Peaxi162Scf00670g00348, Peaxi162Scf00320g00123, Peaxi162Scf01393g00016, Peaxi162Scf00454g10013,
Peaxi162Scf00785g00113, Peaxi162Scf00271g00833, Peaxi162Scf00427g00719, Peaxi162Scf01366g00019, Peaxi162Scf00011g01123, Peaxi162Scf00373t00083, Peaxi162Scf00599g00009, Peaxi162Scf00907g00014, Peaxi162Scf00342t00526, Peaxi162Scf00526g00518, Peaxi162Scf00998g00028, Peaxi162Scf00368g00024, Peaxi162Scf00638g00024, Peaxi162Scf00029g00307, Peaxi162Scf00237g01814, Peaxi162Scf00129g00539, Peaxi162Scf00395g00118, Peaxi162Scf00074g00146, Peaxi162Scf00831g00213, Peaxi162Scf00569g00053, Peaxi162Scf00100g00724, Peaxi162Scf00342g00011, Peaxi162Scf00272g00094, Peaxi162Scf00069g02235, Peaxi162Scf00328g00129,
Peaxi162Scf00345g00066, Peaxi162Scf00187g01310, Peaxi162Scf00015g02410, Peaxi162Scf00851g00054, Peaxi162Scf00177g00218, Peaxi162Scf01280g00024, Peaxi162Scf00683g00230, Peaxi162Scf00140g00066, Peaxi162Scf00684g00227, Peaxi162Scf00272g00061, Peaxi162Scf00474g00732, Peaxi162Scf00992g00007, Peaxi162Scf00347g00821, Peaxi162Scf00089g01026, Peaxi162Scf00814g00225, Peaxi162Scf00000g00723, Peaxi162Scf00287g01620, Peaxi162Scf00689g00516, Peaxi162Scf00194g01055, Peaxi162Scf00018g02310, Peaxi162Scf00566g00218, Peaxi162Scf00740g00331, Peaxi162Scf00684g00122, Peaxi162Scf00689g00123, Peaxi162Scf00247g00314,
Peaxi162Scf01103g00215, Peaxi162Scf00065g01121, Peaxi162Scf00450g00035, Peaxi162Scf00268g00079, Peaxi162Scf00076g01048, Peaxi162Scf00354g00222, Peaxi162Scf00458g00116, Peaxi162Scf00047g00342, Peaxi162Scf00064g00329, Peaxi162Scf00037g00927, Peaxi162Scf00753g00012, Peaxi162Scf00137g00313, Peaxi162Scf00626g00614, Peaxi162Scf00257g00081, Peaxi162Scf00790g00017, Peaxi162Scf01276g00037, Peaxi162Scf00072g00089, Peaxi162Scf00350g00058, Peaxi162Scf00047g02135, Peaxi162Scf00013g00122, Peaxi162Scf00088g00125, Peaxi162Scf00074g01618, Peaxi162Scf00888g00116, Peaxi162Scf00049g01112, Peaxi162Scf00230g01011,
Peaxi162Scf00475g00114, Peaxi162Scf01013g00127, Peaxi162Scf00450g00865, Peaxi162Scf00268g01017, Peaxi162Scf00219g00029, Peaxi162Scf00160g01764, Peaxi162Scf00177g00124, Peaxi162Scf00022g00251, Peaxi162Scf00106g00004, Peaxi162Scf00111g01139, Peaxi162Scf00272g00002, Peaxi162Scf00403g00715, Peaxi162Scf00913g00110, Peaxi162Scf00054g00213, Peaxi162Scf00015g02513, Peaxi162Scf00541g00010, Peaxi162Scf00059g00919, Peaxi162Scf00886g00026, Peaxi162Scf00516g00645, Peaxi162Scf00213g00113, Peaxi162Scf00056g00132, Peaxi162Scf00565g00015, Peaxi162Scf02980g00003, Peaxi162Scf00745g00841, Peaxi162Scf00095g01211,
Peaxi162Scf00616g00316, Peaxi162Scf00450g00842, Peaxi162Scf00332g00629, Peaxi162Scf00152g00242, Peaxi162Scf00136g01810, Peaxi162Scf00003g00217, Peaxi162Scf00130g00831, Peaxi162Scf00254g00421, Peaxi162Scf00488g00042, Peaxi162Scf00157g00213, Peaxi162Scf00454g00327, Peaxi162Scf00809g00002, Peaxi162Scf00535g00620, Peaxi162Scf00160g01745, Peaxi162Scf00122g00727, Peaxi162Scf01312g00036, Peaxi162Scf00129g00635, Peaxi162Scf00003g00147, Peaxi162Scf00451g00425, Peaxi162Scf00555g00913, Peaxi162Scf00351g00114, Peaxi162Scf00845g00120, Peaxi162Scf01247g00110, Peaxi162Scf00108g01317, Peaxi162Scf00125g01016,
Peaxi162Scf01184g00143, Peaxi162Scf00919g00310, Peaxi162Scf00095g00525, Peaxi162Scf00128g01010, Peaxi162Scf00342t00045, Peaxi162Scf00017g01518, Peaxi162Scf00081g01710, Peaxi162Scf00136g02012, Peaxi162Scf00126g00126, Peaxi162Scf00255g00085, Peaxi162Scf00074g00056, Peaxi162Scf00944g00149, Peaxi162Scf00689g00117, Peaxi162Scf00247g00049, Peaxi162Scf00009g00082, Peaxi162Scf00087g00314, Peaxi162Scf00166g00626, Peaxi162Scf00066g00212, Peaxi162Scf01035g00011, Peaxi162Scf00848g00015, Peaxi162Scf00329g00940, Peaxi162Scf00643g00656, Peaxi162Scf00332g00780, Peaxi162Scf00540g00126, Peaxi162Scf00588g00213

Regulon: Peaxi162Scf00618g00058 targets
